Pathway: Arginine biosynthesis - Iocasia frigidifontis
KEGG pathway ifn00220
Organism: Iocasia frigidifontis (Prokaryotes > Bacteria > Clostridia > Iocasia)
The steps and any description are KEGG's general ones. This genome's genes are matched to them by orthology.
Class: Metabolism > Amino acid metabolism

Arginine biosynthesis, ornithine => arginine (module M00844, complete in this genome)
(1) Carbamoyl phosphate + L-Ornithine => L-Citrulline. Carbamoyl phosphate + L-Ornithine <=> Orthophosphate + L-Citrulline (R01398, EC 2.1.3.3). Catalysed by ornithine carbamoyltransferase: argF (GM661_11230).
(2) L-Citrulline + L-Aspartate => N-(L-Arginino)succinate. ATP + L-Citrulline + L-Aspartate <=> AMP + Diphosphate + N-(L-Arginino)succinate (R01954, EC 6.3.4.5). Catalysed by argininosuccinate synthase: GM661_10640.
(3) N-(L-Arginino)succinate => L-Arginine + Fumarate. N-(L-Arginino)succinate <=> Fumarate + L-Arginine (R01086, EC 4.3.2.1). Catalysed by argininosuccinate lyase: argH (GM661_10630).

Arginine biosynthesis, glutamate => acetylcitrulline => arginine (module M00845, partly present)
(1) L-Glutamate => N-Acetyl-L-glutamate. Reaction R00259. No gene is listed for this step.
(2) N-Acetyl-L-glutamate => N-Acetyl-L-glutamate 5-phosphate. ATP + N-Acetyl-L-glutamate <=> ADP + N-Acetyl-L-glutamate 5-phosphate (R02649, EC 2.7.2.8). Catalysed by acetylglutamate kinase: argB (GM661_10650).
(3) N-Acetyl-L-glutamate 5-phosphate => N-Acetyl-L-glutamate 5-semialdehyde. N-Acetyl-L-glutamate 5-semialdehyde + Orthophosphate + NADP+ <=> N-Acetyl-L-glutamate 5-phosphate + NADPH + H+ (R03443, EC 1.2.1.38). Catalysed by N-acetyl-gamma-glutamyl-phosphate reductase: GM661_10655.
(4) N-Acetyl-L-glutamate 5-semialdehyde => N-Acetylornithine. N-Acetylornithine + 2-Oxoglutarate <=> N-Acetyl-L-glutamate 5-semialdehyde + L-Glutamate (R02283, EC 2.6.1.11). Catalysed by acetylornithine/N-succinyldiaminopimelate aminotransferase: GM661_10645.
(5) N-Acetylornithine + Carbamoyl phosphate => N-Acetyl-L-citrulline. Reaction R07245. No gene is listed for this step.
(6) N-Acetyl-L-citrulline => L-Citrulline. Reaction R09107. No gene is listed for this step.
(7) L-Citrulline + L-Aspartate => N-(L-Arginino)succinate. Reaction R01954 (GM661_10640), as in step 2 of module M00844.
(8) N-(L-Arginino)succinate => L-Arginine + Fumarate. Reaction R01086 (argH), as in step 3 of module M00844.

Ornithine-ammonia cycle (module M00978, partly present)
(1) Ammonia => L-Glutamine. ATP + L-Glutamate + Ammonia <=> ADP + Orthophosphate + L-Glutamine (R00253, EC 6.3.1.2). Catalysed by glutamine synthetase: glnA (GM661_13895), glnA (GM661_16560).
(2) L-Glutamine => Carbamoyl phosphate. 2 ATP + L-Glutamine + HCO3- + H2O <=> 2 ADP + Orthophosphate + L-Glutamate + Carbamoyl phosphate (R00575, EC 6.3.5.5). Catalysed by carbamoyl-phosphate synthase large subunit: carB (GM661_08035), carB (GM661_12030); carbamoyl-phosphate synthase small subunit: carA (GM661_08030), carA (GM661_12025).
(3) Carbamoyl phosphate => L-Citrulline. Reaction R01398 (argF), as in step 1 of module M00844.
(4) L-Citrulline => N-(L-Arginino)succinate. Reaction R01954 (GM661_10640), as in step 2 of module M00844.
(5) N-(L-Arginino)succinate => L-Arginine. Reaction R01086 (argH), as in step 3 of module M00844.
(6) L-Arginine => CO2 + Ammonia. Reaction R13308. No gene is listed for this step.

Further reactions
* L-Arginine => L-Ornithine + Urea. L-Arginine + H2O <=> L-Ornithine + Urea (R00551, EC 3.5.3.1). Catalysed by arginase: rocF (GM661_10195).
* L-Glutamate <=> Ammonia. L-Glutamate + NAD+ + H2O <=> 2-Oxoglutarate + Ammonia + NADH + H+ (R00243, EC 1.4.1.2). Catalysed by glutamate dehydrogenase: GM661_09180.
* Ammonia <=> Carbamoyl phosphate. ATP + Ammonia + HCO3- <=> ADP + Carbamoyl phosphate + H2O (R00150, EC 2.7.2.2). Catalysed by carbamate kinase: arcC (GM661_16960).
* L-Glutamate <=> Ammonia. L-Glutamate + NADP+ + H2O <=> 2-Oxoglutarate + Ammonia + NADPH + H+ (R00248, EC 1.4.1.4). Catalysed by glutamate dehydrogenase (NADP+): GM661_02890.
* L-Glutamine => Ammonia. L-Glutamine + H2O <=> L-Glutamate + Ammonia (R00256, EC 6.3.5.5). Catalysed by carbamoyl-phosphate synthase large subunit: carB; carbamoyl-phosphate synthase small subunit: carA.
* 2-Oxoglutarate => L-Glutamate. L-Alanine + 2-Oxoglutarate <=> Pyruvate + L-Glutamate (R00258, EC 2.6.1.2). Catalysed by alanine-synthesizing transaminase: GM661_04185.
* 2-Oxoglutarate => L-Glutamate. L-Aspartate + 2-Oxoglutarate <=> Oxaloacetate + L-Glutamate (R00355, EC 2.6.1.1). Catalysed by aspartate aminotransferase: GM661_09185.

Modules complete in this genome
* Arginine biosynthesis, ornithine => arginine (M00844)
